Hydrogen sulfide biosynthesis in Candidatus Nitrosocosmicus arcticus

Class: Sulfur metabolism. Proteins placed by automatic annotation (unreviewed entries).

Sub-pathway: sulfite from sulfate
Step 1 of 3: sulfate adenylyltransferase (EC 2.7.7.4). Genes: sat (NARC_180050, A0A557SRL6)
  sulfate + ATP + H(+) = adenosine 5'-phosphosulfate + diphosphate [RHEA:18133]
